A KEGG organism pathway
Organism: Exiguobacterium acetylicum (Prokaryotes > Bacteria > Bacilli > Exiguobacterium)
Derived from the reference map by orthology, which does not show that the pathway is active here.

Reaction sequence 1
1. L-Aspartate => Iminoaspartate. L-Aspartate + Oxygen <=> Iminoaspartate + Hydrogen peroxide (R00481, EC 1.4.3.16). Catalysed by L-aspartate oxidase: KKI46_11665.
2. Iminoaspartate => Quinolinate. Quinolinate + 2 H2O + Orthophosphate <=> Iminoaspartate + Glycerone phosphate (R04292, EC 2.5.1.72). Catalysed by quinolinate synthase: nadA (KKI46_11655).
3. Quinolinate => Nicotinate D-ribonucleotide. Nicotinate D-ribonucleotide + Diphosphate + CO2 <=> Quinolinate + 5-Phospho-alpha-D-ribose 1-diphosphate (R03348, EC 2.4.2.19). Catalysed by nicotinate-nucleotide pyrophosphorylase (carboxylating): nadC (KKI46_11660).
4. Nicotinate D-ribonucleotide <=> Deamino-NAD+. ATP + Nicotinate D-ribonucleotide <=> Diphosphate + Deamino-NAD+ (R03005, EC 2.7.7.18). Catalysed by nicotinate-nucleotide adenylyltransferase: nadD (KKI46_04240).
5. Deamino-NAD+ => NAD+. ATP + Deamino-NAD+ + Ammonia <=> AMP + Diphosphate + NAD+ (R00189, EC 6.3.1.5). Catalysed by NAD+ synthase: nadE (KKI46_11275).

Further reactions
  Succinate semialdehyde => Succinate. Succinate semialdehyde + NAD+ + H2O <=> Succinate + NADH + H+ (R00713, EC 1.2.1.16). Catalysed by succinate-semialdehyde dehydrogenase / glutarate-semialdehyde dehydrogenase: KKI46_01615, KKI46_09260.
  Succinate semialdehyde => Succinate. Succinate semialdehyde + NADP+ + H2O <=> Succinate + NADPH + H+ (R00714, EC 1.2.1.16, 1.2.1.79). Catalysed by succinate-semialdehyde dehydrogenase / glutarate-semialdehyde dehydrogenase: KKI46_01615, KKI46_09260.
  Nicotinate D-ribonucleotide <=> Nicotinate. Nicotinate D-ribonucleotide + Diphosphate + ADP + Orthophosphate <=> Nicotinate + 5-Phospho-alpha-D-ribose 1-diphosphate + ATP + H2O + H+ (R01724, EC 6.3.4.21). Catalysed by nicotinate phosphoribosyltransferase: KKI46_15270.
  Nicotinate D-ribonucleotide => Nicotinate D-ribonucleoside. Nicotinate D-ribonucleotide + H2O <=> Nicotinate D-ribonucleoside + Orthophosphate (R03346, EC 3.1.3.5). Catalysed by 5'-nucleotidase: KKI46_12780.
  Nicotinate D-ribonucleoside <=> Nicotinate. Nicotinate D-ribonucleoside + Orthophosphate <=> Nicotinate + alpha-D-Ribose 1-phosphate + H+ (R02295, EC 2.4.2.1). Catalysed by purine-nucleoside phosphorylase: KKI46_05420; purine-nucleoside phosphorylase: deoD (KKI46_03285).
  Nicotinamide D-ribonucleotide <=> NAD+. ATP + Nicotinamide D-ribonucleotide <=> Diphosphate + NAD+ (R00137, EC 2.7.7.18). Catalysed by nicotinate-nucleotide adenylyltransferase: nadD.
  NAD+ => NADP+. ATP + NAD+ <=> ADP + NADP+ (R00104, EC 2.7.1.23). Catalysed by NAD+ kinase: KKI46_11370, KKI46_12285.
  Nicotinamide D-ribonucleotide => Nicotinamide-beta-riboside. Nicotinamide D-ribonucleotide + H2O <=> Nicotinamide-beta-riboside + Orthophosphate (R02323, EC 3.1.3.5). Catalysed by 5'-nucleotidase: KKI46_12780.
  Nicotinamide-beta-riboside <=> Nicotinamide. Nicotinamide-beta-riboside + Orthophosphate <=> Nicotinamide + alpha-D-Ribose 1-phosphate (R02294, EC 2.4.2.1). Catalysed by purine-nucleoside phosphorylase: KKI46_05420; purine-nucleoside phosphorylase: deoD.

This pathway is Nicotinate and nicotinamide metabolism - Exiguobacterium acetylicum.
KEGG pathway eace00760
Class: Metabolism > Metabolism of cofactors and vitamins

Modules complete in this genome
  NAD biosynthesis, aspartate => quinolinate => NAD (M00115)
